Organism: Marinobacter algicola DG893. Proteins placed by automatic annotation (unreviewed entries).

Member: 3-deoxy-8-phosphooctulonate synthase (EC 2.5.1.55). Genes: kdsA (MDG893_09391, A6F3D0)
  D-arabinose 5-phosphate + phosphoenolpyruvate + H2O = 3-deoxy-alpha-D-manno-2-octulosonate-8-phosphate + phosphate [RHEA:14053]
Member: Kdo2-lipid IVA acyltransferase (EC 2.3.1.241). Genes: lpxL (MDG893_13414, A6F4N5)
  an alpha-Kdo-(2->4)-alpha-Kdo-(2->6)-lipid IVA + a fatty acyl-[ACP] = an alpha-Kdo-(2->4)-alpha-Kdo-(2->6)-(acyl)-lipid IVA + holo-[ACP] [RHEA:69396]

Pathway: lipopolysaccharide biosynthesis (bacterial outer membrane biogenesis) in Marinobacter algicola DG893.
